EMBL GEMs Lactobacillus kimchicus JCM 15530: Nucleotides and nucleic acids
Organism: Lactobacillus kimchicus JCM 15530
12 reactions and 7 genes.
The model file names no subsystems; reactions are grouped by the subsystem or pathway that their identifiers have in BiGG, VMH, KEGG or MetaCyc, so a group may be only a fragment of its pathway.

1. 3  nucleotidase  3  AMP, EC 3.1.3.6
   H2O + 3'-AMP -> Adenosine + Phosphate  (cytosol)
   Genes: WP_056942680.1

2. 3  nucleotidase  3  UMP, EC 3.1.3.6
   H2O + 3'-UMP -> Phosphate + Uridine  (cytosol)
   Genes: WP_056942680.1

3. 3  nucleotidase  3  cMP, EC 3.1.3.6
   H2O + 3'-cmp -> Cytidine + Phosphate  (cytosol)
   Genes: WP_056942680.1

4. 3  nucleotidase  guanosine 3  phosphate, EC 3.1.3.6
   H2O + 3'-GMP -> Guanosine + Phosphate  (cytosol)
   Genes: WP_056942680.1

5. Deoxycytidine kinase, EC 2.7.1.145, 2.7.1.213, 2.7.1.74
   ATP + Deoxycytidine -> ADP + DCMP + H+  (cytosol)
   Genes: WP_056941573.1

6. NAD kinase  GTP, EC 2.7.1.23
   GTP + NAD+ -> GDP + H+ + NADP+  (cytosol)
   Genes: WP_056941863.1

7. NAD kinase  dATP, EC 2.7.1.23
   DATP + NAD+ -> DADP + H+ + NADP+  (cytosol)
   Genes: WP_056941863.1

8. NAD kinase  dGTP, EC 2.7.1.23
   DGTP + NAD+ -> DGDP + H+ + NADP+  (cytosol)
   Genes: WP_056941863.1

9. NAD kinase  dCTP, EC 2.7.1.23
   DCTP + NAD+ -> DCDP + H+ + NADP+  (cytosol)
   Genes: WP_056941863.1

10. NAD kinase  dTTP, EC 2.7.1.23
   DTTP + NAD+ -> DTDP + H+ + NADP+  (cytosol)
   Genes: WP_056941863.1

11. Phosphoribosylformylglycinamidine synthase, EC 6.3.5.3
   ATP + N2-Formyl-N1-(5-phospho-D-ribosyl)glycinamide + L-Glutamine + H2O -> ADP + 2-(Formamido)-N1-(5-phospho-D-ribosyl)acetamidine + L-Glutamate + 2 H+ + Phosphate  (cytosol)
   Genes: WP_056941561.1 and WP_056941562.1 and WP_056941563.1

12. Phosphoribosylaminoimidazole synthetase, EC 6.3.3.1
   ATP + 2-(Formamido)-N1-(5-phospho-D-ribosyl)acetamidine -> ADP + 5-amino-1-(5-phospho-D-ribosyl)imidazole + H+ + Phosphate  (cytosol)
   Genes: WP_056941565.1

Genes: WP_056942680.1, WP_056941573.1, WP_056941863.1, WP_056941565.1, WP_056941561.1, WP_056941562.1, WP_056941563.1